LPS lipid A biosynthesis in Chryseolinea soli

Class: Bacterial outer membrane biogenesis. Proteins placed by automatic annotation (unreviewed entries).

Member: UDP-3-O-(3-hydroxymyristoyl)glucosamine N-acyltransferase (EC 2.3.1.191). Genes: lpxD (D4L85_17595, A0A385SMP6)
  a UDP-3-O-[(3R)-3-hydroxyacyl]-alpha-D-glucosamine + a (3R)-hydroxyacyl-[ACP] = a UDP-2-N,3-O-bis[(3R)-3-hydroxyacyl]-alpha-D-glucosamine + holo-[ACP] + H(+) [RHEA:53836]
